FoF1-type ATP synthase in Nitrosomonas europaea ATCC 19718

Genome GCF_000009145.1 (Betaproteobacteria); 8 of 12 orthologous groups present.

- AtpA, FoF1-type ATP synthase, alpha subunit (COG0056; EC 7.1.2.2): ALW85_RS01060 (WP_011110849.1, 513 aa)
- AtpD, FoF1-type ATP synthase, beta subunit (COG0055; EC 7.1.2.2): ALW85_RS01070 (WP_011110851.1, 460 aa)
- AtpG, FoF1-type ATP synthase, gamma subunit (COG0224; EC 7.1.2.2): ALW85_RS01065 (WP_011110850.1, 294 aa)
- AtpH, FoF1-type ATP synthase, delta subunit (COG0712; EC 7.1.2.2): ALW85_RS01055 (WP_011110848.1, 178 aa)
- AtpC, FoF1-type ATP synthase, epsilon subunit (COG0355; EC 7.1.2.2): ALW85_RS01075 (WP_011110852.1, 140 aa)
- AtpB, FoF1-type ATP synthase, membrane subunit a (COG0356; EC 7.1.2.2): ALW85_RS01040 (WP_011110845.1, 269 aa)
- AtpF, FoF1-type ATP synthase, membrane subunit b or b' (COG0711; EC 7.1.2.2): ALW85_RS01050 (WP_011110847.1, 157 aa)
- AtpE, FoF1-type ATP synthase, membrane subunit c/Archaeal/vacuolar-type H+-ATPase, subunit K (COG0636; EC 7.1.2.2): ALW85_RS01045 (WP_011110846.1, 90 aa)
Not found in this genome: AtpI (COG3312), AtpZ (COG5336), Atp1 (COG5756), AtpR (COG5757)
